Pathway: Virion - Herpesvirus - Cavenderia fasciculata (cellular slime mold)
KEGG pathway dfa03266
Organism: Cavenderia fasciculata (cellular slime mold) (Eukaryotes > Protists > Amoebozoa > Dictyostelia)
Projected from a reference pathway through KEGG orthologs, so not all of it need apply to this organism.
Class: Genetic Information Processing > Information processing in viruses

Genes
  DFA_01586: Insulin-degrading enzyme [K01408; EC 3.4.24.56]
  DFA_09727: hypothetical protein [K06564]
